Organism: Digitaria exilis
Source: MapMan bin assignment (PLAZA 5.0)

Transporter (1):
Dexi6B01G0004850

MapMan bin: Phytohormone action > cytokinin > transport
Identifier: 11.4.4
Parent bin: Phytohormone action > cytokinin
Child terms with annotated genes: Phytohormone action > cytokinin > transport > cytokinin transporter (ABCG14) (1)
